Organism: Mycolicibacterium holsaticum. Proteins placed by automatic annotation (unreviewed entries).

Sub-pathway: D-glyceraldehyde 3-phosphate and glycerone phosphate from D-glucose
Step 2 of 4: glucose-6-phosphate isomerase (EC 5.3.1.9). Genes: pgi (BHQ17_15625, A0A1E3RSL9)
  alpha-D-glucose 6-phosphate = beta-D-fructose 6-phosphate [RHEA:11816]
Step 3 of 4: 6-phosphofructokinase (EC 2.7.1.11); tagatose-6-phosphate kinase (EC 2.7.1.144). Genes: pfkA (BHQ17_27225, A0A1E3R3H4)
  beta-D-fructose 6-phosphate + ATP = beta-D-fructose 1,6-bisphosphate + ADP + H(+) [RHEA:16109]
  D-tagatofuranose 6-phosphate + ATP = D-tagatofuranose 1,6-bisphosphate + ADP + H(+) [RHEA:12420]

Sub-pathway: D-glyceraldehyde 3-phosphate from glycerone phosphate
Step 1 of 1: triose-phosphate isomerase (EC 5.3.1.1). Genes: tpiA (BHQ17_23895, A0A1E3R5N8)
  D-glyceraldehyde 3-phosphate = dihydroxyacetone phosphate [RHEA:18585]

Sub-pathway: pyruvate from D-glyceraldehyde 3-phosphate
Step 2 of 5: phosphoglycerate kinase (EC 2.7.2.3). Genes: BHQ17_23890 (A0A1E3R5P2), BHQ17_20565 (A0A1E3R8Z3)
  (2R)-3-phosphoglycerate + ATP = (2R)-3-phospho-glyceroyl phosphate + ADP [RHEA:14801]
Step 4 of 5: phosphopyruvate hydratase (EC 4.2.1.11). Genes: eno (BHQ17_26900, A0A1E3R3S0)
  (2R)-2-phosphoglycerate = phosphoenolpyruvate + H2O [RHEA:10164]
Step 5 of 5: pyruvate kinase (EC 2.7.1.40). Genes: BHQ17_26945 (A0A1E3R3L8)
  pyruvate + ATP = phosphoenolpyruvate + ADP + H(+) [RHEA:18157]

Not placed at a step:
Other members. Genes: BHQ17_22440 (A0A1E3R6V2), BHQ17_20835 (A0A1E3RAC2)

Pathway: glycolysis (carbohydrate degradation) in Mycolicibacterium holsaticum.
